L-lysine degradation via saccharopine pathway in Escherichia fergusonii ATCC 35469

Class: Amino-acid degradation. Proteins placed by automatic annotation (unreviewed entries).

Sub-pathway: glutaryl-CoA from L-lysine
Step 6 of 6: dihydrolipoyllysine-residue succinyltransferase (EC 2.3.1.61). Genes: sucB (EFER_2386, B7LKP0), sucB (EFER_4149, B7LL30)
  N(6)-[(R)-dihydrolipoyl]-L-lysyl-[protein] + succinyl-CoA = N(6)-[(R)-S(8)-succinyldihydrolipoyl]-L-lysyl-[protein] + CoA [RHEA:15213]
